trehalose degradation VI (periplasmic)

Organism: Escherichia coli Nissle 1917
Source: ECOL316435-WGSCyc 22.0 (computationally predicted pathway/genome database)

Steps:
1. trehalose + H2O => β-D-glucose + α-D-glucose (EC 3.2.1.28; TREHALA-RXN)
   enzyme: periplasmic trehalase precursor, encoded by GNBM-2467
   enzyme: Cytoplasmic trehalase, encoded by GNBM-2106
2. α-D-glucose <=> β-D-glucose (EC 5.1.3.3; ALDOSE-1-EPIMERASE-RXN; spontaneous)
   enzyme: Aldose 1-epimerase, encoded by GNBM-1834
   enzyme: Aldose 1-epimerase family protein YeaD, encoded by GNBM-816
   enzyme: Aldose 1-epimerase family protein YphB, encoded by GNBM-514

Genes (5): GNBM-2467, GNBM-2106, GNBM-1834, GNBM-816, GNBM-514

Identifier: PWY0-1466
Pathway class: Trehalose Degradation
Linked pathways: β-D-glucose -> phosphoenolpyruvate [in] + β-D-glucose [out] => β-D-glucose 6-phosphate [in] + pyruvate [in]
Evidence: computational
